MapMan bin: RNA processing > pre-mRNA splicing > spliceosome assembly and disassembly > assembly factor (GEMIN2)
Species: Anthoceros agrestis
Database: MapMan bin assignment (PLAZA 5.0)
Identifier: 16.2.7.2
Parent bin: RNA processing > pre-mRNA splicing > spliceosome assembly and disassembly

Genes assigned to this bin (1):
- AagrBONN_evm.TU.Sc2ySwM_228.1282
